A KEGG organism pathway
Organism: Cyprinodon tularosa (White Sands pupfish) (Eukaryotes > Animals > Fishes > other Teleostei)
Projected from a reference pathway through KEGG orthologs, so not all of it need apply to this organism.

Genes:
cdk7 (119782084): cyclin-dependent kinase 7 [K02202; EC 2.7.11.22, 2.7.11.23]
pole (119786578): DNA polymerase epsilon catalytic subunit A [K02324; EC 2.7.7.7]
pole2 (119797831): DNA polymerase epsilon subunit 2 isoform X1 [K02325; EC 2.7.7.7]
pole3 (119773605): DNA polymerase epsilon subunit 3 [K02326; EC 2.7.7.7]
pold1 (119781700): DNA polymerase delta catalytic subunit isoform X1 [K02327; EC 2.7.7.7]
pold2 (119784941): DNA polymerase delta subunit 2 [K02328]
polr2a (119783421): DNA-directed RNA polymerase II subunit RPB1 [K03006; EC 2.7.7.6]
polr2l (119782707): DNA-directed RNA polymerases I, II, and III subunit RPABC5 [K03007]
polr2j (119788638): DNA-directed RNA polymerase II subunit RPB11-a [K03008]
polr2k (119784839): DNA-directed RNA polymerases I, II, and III subunit RPABC4 [K03009]
polr2b (119784566): DNA-directed RNA polymerase II subunit RPB2 [K03010; EC 2.7.7.6]
polr2c (119784703): DNA-directed RNA polymerase II subunit RPB3 [K03011]
polr2d (119791597): DNA-directed RNA polymerase II subunit RPB4 [K03012]
polr2eb (119790051): DNA-directed RNA polymerases I, II, and III subunit RPABC1 [K03013]
polr2f (119775676): DNA-directed RNA polymerases I, II, and III subunit RPABC2 [K03014]
polr2g (119788339): DNA-directed RNA polymerase II subunit RPB7 [K03015]
polr2h (119787618): DNA-directed RNA polymerases I, II, and III subunit RPABC3 [K03016]
polr2i (119784007): DNA-directed RNA polymerase II subunit RPB9 [K03017]
gtf2h1 (119787445): general transcription factor IIH subunit 1 [K03141]
gtf2h2 (119795585): general transcription factor IIH subunit 2 [K03142]
gtf2h3 (119790140): general transcription factor IIH subunit 3 [K03143]
gtf2h4 (119784041): general transcription factor IIH subunit 4 [K03144]
pold3 (119787132): DNA polymerase delta subunit 3 [K03504]
pold4 (119776268): DNA polymerase delta subunit 4 isoform X1 [K03505]
pole4 (119780879): DNA polymerase epsilon subunit 4 [K03506; EC 2.7.7.7]
rbx1 (119799435): E3 ubiquitin-protein ligase RBX1 [K03868; EC 2.3.2.32]
pcna (119778118): proliferating cell nuclear antigen [K04802]
ccnh (119773017): cyclin-H [K06634]
119775655: replication protein A 70 kDa DNA-binding subunit-like [K07466]
rpa1 (119795399): replication protein A 70 kDa DNA-binding subunit [K07466]
ddb2 (119780374): DNA damage-binding protein 2 isoform X1 [K10140]
ercc8 (119781101): DNA excision repair protein ERCC-8 [K10570]
cul4a (119782780): cullin-4A [K10609]
cul4b (119786286): cullin-4B [K10609]
ddb1 (119780992): DNA damage-binding protein 1 [K10610]
119777414: replication protein A 32 kDa subunit-like [K10739]
rpa2 (119797868): replication protein A 32 kDa subunit [K10739]
rpa3 (119776735): replication protein A 14 kDa subunit [K10740]
lig1 (119779527): DNA ligase 1 [K10747; EC 6.5.1.1, 6.5.1.6, 6.5.1.7]
rfc1 (119774995): replication factor C subunit 1 [K10754]
rfc4 (119790043): replication factor C subunit 4 [K10755]
rfc2 (119791962): replication factor C subunit 2 [K10755]
rfc3 (119779204): replication factor C subunit 3 [K10756]
rfc5 (119788868): replication factor C subunit 5 [K10756]
xpc (119789091): DNA repair protein complementing XP-C cells isoform X1 [K10838]
119772705: UV excision repair protein RAD23 homolog A-like [K10839]
rad23b (119789837): UV excision repair protein RAD23 homolog B [K10839]
cetn2 (119792434): caltractin [K10840]
ercc6 (119790645): DNA excision repair protein ERCC-6 [K10841]
mnat1 (119784262): CDK-activating kinase assembly factor MAT1 isoform X1 [K10842]
ercc3 (119771872): general transcription and DNA repair factor IIH helicase subunit XPB [K10843; EC 5.6.2.4]
ercc2 (119796654): general transcription and DNA repair factor IIH helicase subunit XPD [K10844; EC 5.6.2.3]
gtf2h5 (119781254): general transcription factor IIH subunit 5 [K10845]
ercc5 (119782734): DNA repair protein complementing XP-G cells [K10846]
xpa (119787196): DNA repair protein complementing XP-A cells [K10847]
ercc4 (119776014): DNA repair endonuclease XPF [K10848; EC 3.1.-.-]
ercc1 (119788723): DNA excision repair protein ERCC-1 [K10849]
polr2m (119776332): DNA-directed RNA polymerase II subunit GRINL1A [K21987]
uvssa (119777235): UV-stimulated scaffold protein A isoform X1 [K23720]

This pathway is Nucleotide excision repair - Cyprinodon tularosa (White Sands pupfish).
KEGG pathway ctul03420
Class: Genetic Information Processing > Replication and repair
